Organism: Rattus norvegicus (translated from human by orthology)
Evidence: text mining, prediction, high-throughput screens or automatic expansion of pathway diagrams; not curated as such by hand

Text-mined or predicted regulation:
- A6HDD5 induces transcription of [this gene product] [GEREDB; PMID 18202317]
- Transcription factors without a cited paper, each regulates transcription of [this gene product]: A0A8I5ZMQ8, Egr1, Mitf [PAZAR, DoRothEA confidence D]; Clock, Terf1 [ReMap, DoRothEA confidence D]; Foxa1 [JASPAR, PAZAR, DoRothEA confidence C]; Mef2c [HOCOMOCO, JASPAR, ReMap, DoRothEA confidence C]; Tfap2c [HOCOMOCO, PAZAR, DoRothEA confidence C]

Target: Mylk3
Identifier: E9PT87
Protein name: Myosin light chain kinase 3